Regulon: PEQU_27771 targets
Species: Phalaenopsis equestris
Database: PlantRegMap

Genes with the motif in their promoter (160):
PEQU_30615 PEQU_16190 PEQU_10335 PEQU_23687 PEQU_25120 PEQU_21503 PEQU_10537 PEQU_27279 PEQU_02167 PEQU_18567 PEQU_13895 PEQU_38317 PEQU_35770 PEQU_08372 PEQU_29753 PEQU_33544 PEQU_32843 PEQU_31800 PEQU_20569 PEQU_06348 PEQU_23218 PEQU_20027 PEQU_01280 PEQU_30996 PEQU_07453
PEQU_19608 PEQU_39452 PEQU_26227 PEQU_02654 PEQU_03914 PEQU_01380 PEQU_35771 PEQU_37099 PEQU_01465 PEQU_12262 PEQU_41179 PEQU_00920 PEQU_00466 PEQU_15199 PEQU_03137 PEQU_14153 PEQU_06759 PEQU_01198 PEQU_19557 PEQU_32550 PEQU_10915 PEQU_34418 PEQU_27322 PEQU_29642 PEQU_22166
PEQU_17917 PEQU_18317 PEQU_28754 PEQU_02335 PEQU_11648 PEQU_17721 PEQU_10816 PEQU_16345 PEQU_27707 PEQU_03607 PEQU_17375 PEQU_16056 PEQU_30928 PEQU_12759 PEQU_05218 PEQU_02900 PEQU_36228 PEQU_14295 PEQU_05493 PEQU_02622 PEQU_25983 PEQU_02412 PEQU_26697 PEQU_17538 PEQU_27404
PEQU_39028 PEQU_08610 PEQU_20029 PEQU_07882 PEQU_14166 PEQU_01873 PEQU_29398 PEQU_08059 PEQU_26966 PEQU_22587 PEQU_12348 PEQU_05259 PEQU_02781 PEQU_21929 PEQU_09653 PEQU_23703 PEQU_06647 PEQU_28359 PEQU_31285 PEQU_06183 PEQU_11941 PEQU_38980 PEQU_28063 PEQU_31173 PEQU_04968
PEQU_08422 PEQU_13814 PEQU_18837 PEQU_16343 PEQU_17202 PEQU_11843 PEQU_17930 PEQU_12979 PEQU_32764 PEQU_20149 PEQU_12864 PEQU_32697 PEQU_36682 PEQU_38406 PEQU_00458 PEQU_21246 PEQU_02216 PEQU_21922 PEQU_08934 PEQU_21809 PEQU_27715 PEQU_12058 PEQU_04349 PEQU_25423 PEQU_39179
PEQU_35569 PEQU_06448 PEQU_31890 PEQU_02339 PEQU_40378 PEQU_36340 PEQU_35924 PEQU_00751 PEQU_26513 PEQU_04576 PEQU_23974 PEQU_30000 PEQU_15001 PEQU_41317 PEQU_03880 PEQU_04311 PEQU_16012 PEQU_28215 PEQU_04681 PEQU_38883 PEQU_15760 PEQU_08433 PEQU_18751 PEQU_20105 PEQU_16420
PEQU_05520 PEQU_38845 PEQU_26901 PEQU_07046 PEQU_15957 PEQU_06386 PEQU_30040 PEQU_07420 PEQU_06935 PEQU_01501
